L-arginine degradation via AST pathway in Pandoraea aquatica

Class: Amino-acid degradation. Proteins placed by automatic annotation (unreviewed entries).

Sub-pathway: L-glutamate and succinate from L-arginine
Step 2 of 5: N-succinylarginine dihydrolase (EC 3.5.3.23). Genes: astB (PAQ31011_00517, A0A5E4S1R5)
  N(2)-succinyl-L-arginine + 2 H2O + 2 H(+) = N(2)-succinyl-L-ornithine + 2 NH4(+) + CO2 [RHEA:19533]
Step 4 of 5: succinylglutamate-semialdehyde dehydrogenase (EC 1.2.1.71). Genes: astD (PAQ31011_00518, A0A5E4S5D3)
  N-succinyl-L-glutamate 5-semialdehyde + NAD(+) + H2O = N-succinyl-L-glutamate + NADH + 2 H(+) [RHEA:10812]
Step 5 of 5: succinylglutamate desuccinylase (EC 3.5.1.96). Genes: astE (PAQ31011_00519, A0A5E4S5F3)
  N-succinyl-L-glutamate + H2O = L-glutamate + succinate [RHEA:15169]
